Organism: Alkalihalobacillus trypoxylicola. Proteins placed by automatic annotation (unreviewed entries).

Sub-pathway: UDP-alpha-D-glucuronate from UDP-alpha-D-glucose
Step 1 of 1: UDP-glucose 6-dehydrogenase (EC 1.1.1.22). Genes: AZF04_19265 (A0A161Q3K6), AZF04_19275 (A0A162DQS0), AZF04_06680 (A0A162EFC2)
  UDP-alpha-D-glucose + 2 NAD(+) + H2O = UDP-alpha-D-glucuronate + 2 NADH + 3 H(+) [RHEA:23596]

Pathway: UDP-alpha-D-glucuronate biosynthesis (nucleotide-sugar biosynthesis) in Alkalihalobacillus trypoxylicola.
